Organism: Aquilegia oxysepala
Source: MapMan bin assignment (PLAZA 5.0)

Precursor polypeptide (1):
Aqoxy7G01981

MapMan bin: Phytohormone action > signalling peptides > NCRP (non-cysteine-rich-peptide) category > IMA/FEP-peptide activity
Identifier: 11.10.1.11
Parent bin: Phytohormone action > signalling peptides > NCRP (non-cysteine-rich-peptide) category
Child terms with annotated genes: Phytohormone action > signalling peptides > NCRP (non-cysteine-rich-peptide) category > IMA/FEP-peptide activity > IMA/FEP precursor polypeptide (1)
